Lyases: carbon-sulfur lyases (EC 4.4) in the metabolic network rhea_DANRE of Danio rerio (Zebrafish) (Brachydanio rerio)

- cysteine-S-conjugate beta-lyase: pyruvate + a thiol + NH4(+) <=> an S-substituted L-cysteine + H2O [generic compartment 1]. Genes: kyat3.2. EC 4.4.1.13
